UDP-N-acetyl-alpha-D-glucosamine biosynthesis in Methyloceanibacter superfactus

Class: Nucleotide-sugar biosynthesis. Proteins placed by automatic annotation (unreviewed entries).

Sub-pathway: UDP-N-acetyl-alpha-D-glucosamine from N-acetyl-alpha-D-glucosamine 1-phosphate
Step 1 of 1: UDP-N-acetylglucosamine diphosphorylase (EC 2.7.7.23); glucosamine-1-phosphate N-acetyltransferase (EC 2.3.1.157). Genes: glmU (AUC69_03340, A0A1E3VLM0)
  N-acetyl-alpha-D-glucosamine 1-phosphate + UTP + H(+) = UDP-N-acetyl-alpha-D-glucosamine + diphosphate [RHEA:13509]
  alpha-D-glucosamine 1-phosphate + acetyl-CoA = N-acetyl-alpha-D-glucosamine 1-phosphate + CoA + H(+) [RHEA:13725]
